MapMan bin: Chromatin organisation > nucleosome remodeling > other chromatin remodeling activities
Species: Beta vulgaris
Database: MapMan bin assignment (PLAZA 5.0)
Identifier: 12.4.8
Parent bin: Chromatin organisation > nucleosome remodeling
Child terms with annotated genes: Chromatin organisation > nucleosome remodeling > other chromatin remodeling activities > Rad54-like group (2); Chromatin organisation > nucleosome remodeling > other chromatin remodeling activities > SSO1653-like group (5); Chromatin organisation > nucleosome remodeling > other chromatin remodeling activities > Rad5/16-like group (3); Chromatin organisation > nucleosome remodeling > other chromatin remodeling activities > SMARCAL1-like group (2)

Chromatin organisation > nucleosome remodeling > other chromatin remodeling activities > Rad54-like group (2):
EL10Ac4g09754, EL10Ac9g21836

Chromatin organisation > nucleosome remodeling > other chromatin remodeling activities > SSO1653-like group (5):
EL10Ac2g02668, EL10Ac2g02815, EL10Ac4g09611, EL10Ac9g20791, EL10As5g23480

Chromatin organisation > nucleosome remodeling > other chromatin remodeling activities > Rad5/16-like group (3):
EL10Ac3g07263 EL10Ac9g20655 EL10Ac9g21058

Chromatin organisation > nucleosome remodeling > other chromatin remodeling activities > SMARCAL1-like group (2):
EL10Ac3g06234 EL10Ac5g11090
